Tp57577_TGAC_v2_gene1939 targets
Trifolium pratense, PlantRegMap

Method: promoter motif matches that lie in conserved elements or pass the FunTFBS conservation filter

Targets with a functional binding site (FunTFBS) (21):
Tp57577_TGAC_v2_gene11244, Tp57577_TGAC_v2_gene11573, Tp57577_TGAC_v2_gene12475, Tp57577_TGAC_v2_gene12484, Tp57577_TGAC_v2_gene16664, Tp57577_TGAC_v2_gene18082, Tp57577_TGAC_v2_gene25493, Tp57577_TGAC_v2_gene25512, Tp57577_TGAC_v2_gene25987, Tp57577_TGAC_v2_gene30901, Tp57577_TGAC_v2_gene31698, Tp57577_TGAC_v2_gene32131, Tp57577_TGAC_v2_gene3242, Tp57577_TGAC_v2_gene36906, Tp57577_TGAC_v2_gene38458, Tp57577_TGAC_v2_gene38967, Tp57577_TGAC_v2_gene4708, Tp57577_TGAC_v2_gene5935, Tp57577_TGAC_v2_gene6054, Tp57577_TGAC_v2_gene8282, Tp57577_TGAC_v2_gene9600

Targets with a motif in a conserved element (22):
Tp57577_TGAC_v2_gene11359, Tp57577_TGAC_v2_gene24858, Tp57577_TGAC_v2_gene15619, Tp57577_TGAC_v2_gene25803, Tp57577_TGAC_v2_gene17041, Tp57577_TGAC_v2_gene3007, Tp57577_TGAC_v2_gene3399, Tp57577_TGAC_v2_gene31834, Tp57577_TGAC_v2_gene24848, Tp57577_TGAC_v2_gene4749, Tp57577_TGAC_v2_gene23545, Tp57577_TGAC_v2_gene2788, Tp57577_TGAC_v2_gene4674, Tp57577_TGAC_v2_gene10397, Tp57577_TGAC_v2_gene14765, Tp57577_TGAC_v2_gene8757, Tp57577_TGAC_v2_gene12240, Tp57577_TGAC_v2_gene30012, Tp57577_TGAC_v2_gene8766, Tp57577_TGAC_v2_gene31910, Tp57577_TGAC_v2_gene33994, Tp57577_TGAC_v2_gene10084
